Organism: Halomicronema hongdechloris C2206, genome GCF_002075285.3 (Cyanobacteriota); 5 of 10 orthologous groups of one pathway present.

- AcoB, Pyruvate/2-oxoglutarate/acetoin dehydrogenase complex, dehydrogenase (E1) component, beta subunit (COG0022; EC 1.2.4.1): XM38_RS16025 (WP_088431723.1, 327 aa)
  N(6)-[(R)-lipoyl]-L-lysyl-[protein] + pyruvate + H(+) = N(6)-[(R)-S(8)-acetyldihydrolipoyl]-L-lysyl-[protein] + CO2
- AceF, Pyruvate/2-oxoglutarate dehydrogenase complex, dihydrolipoamide acyltransferase (E2) component (COG0508; EC 2.3.1.12): XM38_RS02650 (WP_088429016.1, 436 aa)
  N(6)-[(R)-dihydrolipoyl]-L-lysyl-[protein] + acetyl-CoA = N(6)-[(R)-S(8)-acetyldihydrolipoyl]-L-lysyl-[protein] + CoA
- AcoA, TPP-dependent pyruvate or acetoin dehydrogenase subunit alpha (COG1071; EC 1.2.4.1): XM38_RS16020 (WP_080814135.1, 341 aa)
  N(6)-[(R)-lipoyl]-L-lysyl-[protein] + pyruvate + H(+) = N(6)-[(R)-S(8)-acetyldihydrolipoyl]-L-lysyl-[protein] + CO2
- PorD, Pyruvate:ferredoxin oxidoreductase or related 2-oxoacid:ferredoxin oxidoreductase, delta subunit (COG1144; EC 1.2.7.1): XM38_RS08275 (WP_080811359.1, 75 aa)
  2 oxidized [2Fe-2S]-[ferredoxin] + pyruvate + CoA = 2 reduced [2Fe-2S]-[ferredoxin] + acetyl-CoA + CO2 + H(+)
- PflD, Pyruvate-formate lyase (COG1882; EC 2.3.1.54): XM38_RS16910 (WP_080806625.1, 742 aa)
  formate + acetyl-CoA = pyruvate + CoA
Not found in this genome: PorA (COG0674), PorB (COG1013), PorG (COG1014), AceE (COG2609), PDC1 (COG3961)

Pathway or system: Pyruvate oxidation.
